Organism: Oscillochloris trichoides DG-6. Proteins placed by automatic annotation (unreviewed entries).

Sub-pathway: D-glyceraldehyde 3-phosphate and glycerone phosphate from D-tagatose 6-phosphate
Step 2 of 2: tagatose-bisphosphate aldolase (EC 4.1.2.40). Genes: OSCT_2880 (E1IHU2)
  D-tagatofuranose 1,6-bisphosphate = D-glyceraldehyde 3-phosphate + dihydroxyacetone phosphate [RHEA:22948]

Pathway: D-tagatose 6-phosphate degradation (carbohydrate metabolism) in Oscillochloris trichoides DG-6.
